Mureine biosynthesis in Clostridium tetani E88 Massachusetts

Genome GCF_000007625.1 (Clostridia); 11 of 11 orthologous groups present.

- MurA, UDP-N-acetylglucosamine enolpyruvyl transferase (COG0766; EC 2.5.1.7): CTC_RS00715 (WP_035110655.1, 418 aa), CTC_RS01560 (WP_011098627.1, 417 aa)
- MurB, UDP-N-acetylmuramate dehydrogenase (COG0812; 1.3.1.98): CTC_RS12830 (WP_011100620.1, 307 aa)
- MurC, UDP-N-acetylmuramate-alanine ligase (COG0773; EC 6.3.2.8): CTC_RS00795 (WP_011098505.1, 456 aa)
- MurD, UDP-N-acetylmuramoylalanine-D-glutamate ligase (COG0771; EC 6.3.2.9): CTC_RS00980 (WP_035110621.1, 458 aa)
- MurE, UDP-N-acetylmuramyl tripeptide synthase (COG0769; EC 6.3.2.13): CTC_RS01400 (WP_011098593.1, 874 aa), CTC_RS02695 (WP_011098828.1, 456 aa), CTC_RS08475 (WP_011099835.1, 485 aa)
- MurF, UDP-N-acetylmuramyl pentapeptide synthase (COG0770; EC 6.3.2.10): CTC_RS08470 (WP_011099834.1, 459 aa)
- Rfe, UDP-N-acetylmuramyl pentapeptide phosphotransferase/UDP-N-acetylglucosamine-1-phosphate transferase (COG0472; EC 2.7.8.13): CTC_RS01540 (WP_035111187.1, 344 aa), CTC_RS08465 (WP_011099833.1, 319 aa)
- MurG, UDP-N-acetylglucosamine:LPS N-acetylglucosamine transferase (COG0707; EC 2.4.1.227): CTC_RS01435 (WP_011098599.1, 389 aa), CTC_RS09030 (WP_035109428.1, 358 aa)
- MurI, Glutamate racemase (COG0796; EC 5.1.1.3): CTC_RS01255 (WP_035110917.1, 260 aa), CTC_RS02070 (WP_011098714.1, 212 aa)
- DdlA, D-alanine-D-alanine ligase (COG1181; EC 6.3.2.4): CTC_RS01400 (WP_011098593.1, 874 aa), CTC_RS01445 (WP_035110942.1, 341 aa), CTC_RS03400 (WP_011098954.1, 301 aa)
- Alr, Alanine racemase (COG0787; EC 5.1.1.1): CTC_RS12910 (WP_011100635.1, 387 aa)
